One subsystem of EMBL GEMs Spiroplasma sabaudiense Ar 1343, a genome-scale metabolic model of Spiroplasma sabaudiense Ar 1343: 9 reactions and 3 genes.
The model file names no subsystems; reactions are grouped by the subsystem or pathway that their identifiers have in BiGG, VMH, KEGG or MetaCyc, so a group may be only a fragment of its pathway.

1. Aminopeptidase (pro-gly)
   H2O + L-Prolinylglycine => Glycine + L-Proline  (cytosol)
   Genes: WP_025250742.1

2. Ornithine carbamoyltransferase, EC 2.1.3.3
   Carbamoyl phosphate + Ornithine <=> L-Citrulline + H+ + Phosphate  (cytosol)
   Genes: WP_025251063.1

3. Argininosuccinate synthase, EC 6.3.4.5
   L-Aspartate + ATP + L-Citrulline => AMP + N(omega)-(L-Arginino)succinate + H+ + Diphosphate  (cytosol)

4. Argininosuccinate lyase, EC 4.3.2.1
   N(omega)-(L-Arginino)succinate <=> L-Arginine + Fumarate  (cytosol)

5. Ornithine Decarboxylase, EC 4.1.1.17
   H+ + Ornithine => CO2 + Putrescine  (cytosol)

6. Putrescine Transaminase, EC 2.6.1.82
   2-Oxoglutarate + Putrescine => 4-Aminobutanal + L-Glutamate  (cytosol)

7. Aminobutyraldehyde dehydrogenase, EC 1.2.1.3
   4-Aminobutanal + H2O + Nicotinamide adenine dinucleotide => 4-Aminobutanoate + 2 H+ + Nicotinamide adenine dinucleotide - reduced  (cytosol)
   Genes: WP_025251161.1

8. Succinate-semialdehyde dehydrogenase (NAD), EC 1.2.1.24
   H2O + Nicotinamide adenine dinucleotide + Succinic semialdehyde => 2 H+ + Nicotinamide adenine dinucleotide - reduced + Succinate  (cytosol)
   Genes: WP_025251161.1

9. Succinate-semialdehyde dehydrogenase (NADP), EC 1.2.1.79
   H2O + Nicotinamide adenine dinucleotide phosphate + Succinic semialdehyde => 2 H+ + Nicotinamide adenine dinucleotide phosphate - reduced + Succinate  (cytosol)
   Genes: WP_025251161.1

Subsystem: Arginine and proline metabolism